NAD biosynthesis in Thermomonospora curvata DSM 43183

Genome GCF_000024385.1 (Actinomycetota); 6 of 9 orthologous groups present.

- NadB, Aspartate oxidase (COG0029; EC 1.4.3.16): TCUR_RS22065 (WP_012854795.1, 545 aa)
  L-aspartate + O2 = iminosuccinate + H2O2
- NadA, Quinolinate synthase (COG0379; EC 2.5.1.72): TCUR_RS15190 (WP_012853409.1, 388 aa)
  iminosuccinate + dihydroxyacetone phosphate = quinolinate + phosphate + 2 H2O + H(+)
- PncB, Nicotinate phosphoribosyltransferase (COG1488; EC 6.3.4.21): TCUR_RS19065 (WP_041440095.1, 439 aa)
  5-phospho-alpha-D-ribose 1-diphosphate + nicotinate + ATP + H2O = nicotinate beta-D-ribonucleotide + ADP + phosphate + diphosphate
- NadD, Nicotinate mononucleotide adenylyltransferase (COG1057; EC 2.7.7.18): TCUR_RS07650 (WP_083789978.1, 207 aa)
  nicotinate beta-D-ribonucleotide + ATP + H(+) = deamido-NAD(+) + diphosphate
- NadE, NAD+ synthase (COG0171; EC 6.3.1.5): TCUR_RS15310 (WP_012853434.1, 591 aa)
  deamido-NAD(+) + NH4(+) + ATP = AMP + diphosphate + NAD(+) + H(+)
- PncC, Nicotinamide mononucleotide deamidase (COG1546; EC 3.5.1.42): TCUR_RS16275 (WP_012853626.1, 432 aa)
  beta-nicotinamide D-ribonucleotide + H2O = nicotinate beta-D-ribonucleotide + NH4(+)
Not found in this genome: NadC (COG0157), NadR (COG1056), NadR3 (COG3172)
